Organism: Candidatus Electronema aureum. Proteins placed by automatic annotation (unreviewed entries).

Sub-pathway: isocitrate from oxaloacetate
Step 1 of 2: citrate synthase (unknown stereospecificity) (EC 2.3.3.16); citrate (Si)-synthase (EC 2.3.3.1). Genes: CDV28_10482 (A0A521G401)
  oxaloacetate + acetyl-CoA + H2O = citrate + CoA + H(+) [RHEA:16845]

Pathway: tricarboxylic acid cycle (carbohydrate metabolism) in Candidatus Electronema aureum.
